A KEGG organism pathway
Organism: Alkalitalea saponilacus (Prokaryotes > Bacteria > Bacteroidota > Alkalitalea)
Projected from a reference pathway through KEGG orthologs, so not all of it need apply to this organism.
Only part of this genome's gene assignments is listed here.

Reaction sequence 1 (genes listed for only part of it):
Step 1: D-Galactose <=> alpha-D-Galactose (R10619, EC 5.1.3.3). Catalysed by aldose 1-epimerase: CDL62_06115, CDL62_06455.
Step 2: alpha-D-Galactose => alpha-D-Galactose 1-phosphate. ATP + alpha-D-Galactose <=> ADP + alpha-D-Galactose 1-phosphate (R01092, EC 2.7.1.6). Catalysed by galactokinase: CDL62_06460.
Step 3: alpha-D-Galactose 1-phosphate + UDP-glucose <=> UDP-alpha-D-galactose + D-Glucose 1-phosphate. Reaction R00955.
Step 4: UDP-alpha-D-galactose <=> UDP-glucose. UDP-glucose <=> UDP-alpha-D-galactose (R00291, EC 5.1.3.2). Catalysed by UDP-glucose 4-epimerase: galE (CDL62_13565).

Further reactions:
D-Tagatose 6-phosphate <=> D-Tagatose 1,6-bisphosphate. D-Tagatose 6-phosphate + ATP <=> D-Tagatose 1,6-bisphosphate + ADP (R03236, EC 2.7.1.11). Catalysed by ATP-dependent phosphofructokinase / diphosphate-dependent phosphofructokinase: CDL62_08045.
D-Galactose <=> D-Tagatose (R13545, EC 5.3.1.4). Catalysed by L-arabinose isomerase: CDL62_06480.
Lactose => alpha-D-Glucose + D-Galactose. Lactose + H2O <=> alpha-D-Glucose + D-Galactose (R01678, EC 3.2.1.23). Catalysed by beta-galactosidase: CDL62_00670, CDL62_00985, CDL62_01870, CDL62_02035, CDL62_05925, CDL62_05995, CDL62_06165, CDL62_06330, CDL62_12340, CDL62_13650, CDL62_13685.
alpha-D-Glucose <=> alpha-D-Glucose 6-phosphate. ATP + alpha-D-Glucose <=> ADP + alpha-D-Glucose 6-phosphate (R01786, EC 2.7.1.2). Catalysed by glucokinase: CDL62_00065, CDL62_00070, CDL62_12450.
Galactan => D-Galactose. Galactan + H2O <=> D-Galactose + Galactan (R01105, EC 3.2.1.23). Catalysed by beta-galactosidase: CDL62_00670, CDL62_00985, CDL62_01870, CDL62_02035, CDL62_05925, CDL62_05995, CDL62_06165, CDL62_06330, CDL62_12340, CDL62_13650, CDL62_13685; beta-galactosidase: CDL62_05960, CDL62_11700, CDL62_11750.
Sucrose => D-Glucose + D-Fructose. Sucrose + H2O <=> D-Fructose + D-Glucose (R00801, EC 3.2.1.20). Catalysed by alpha-glucosidase: CDL62_05640, CDL62_06155, CDL62_12350.
D-Glucose 1-phosphate <=> alpha-D-Glucose 6-phosphate (R00959, EC 5.4.2.2). Catalysed by phosphoglucomutase: CDL62_17490.

The pathway described above: Galactose metabolism - Alkalitalea saponilacus
KEGG pathway asx00052
Class: Metabolism > Carbohydrate metabolism
